UDP-alpha-D-glucuronate biosynthesis in Providencia stuartii

Class: Nucleotide-sugar biosynthesis. Proteins placed by automatic annotation (unreviewed entries).

Sub-pathway: UDP-alpha-D-glucuronate from UDP-alpha-D-glucose
Step 1 of 1: UDP-glucose 6-dehydrogenase (EC 1.1.1.22). Genes: ugd (H9XTQ5), A3Q29_10845 (A0A1S1HK27), A3Q29_10600 (A0A1S1HKK3)
  UDP-alpha-D-glucose + 2 NAD(+) + H2O = UDP-alpha-D-glucuronate + 2 NADH + 3 H(+) [RHEA:23596]
